# Glutathione metabolism - Corynebacterium halotolerans
KEGG pathway chn00480
Organism: Corynebacterium halotolerans (Prokaryotes > Bacteria > Actinomycetota > Corynebacterium)
Derived from the reference map by orthology, which does not show that the pathway is active here.
Class: Metabolism > Metabolism of other amino acids

[Reactions]
* L-Glutamate => gamma-L-Glutamyl-L-cysteine. ATP + L-Glutamate + L-Cysteine <=> ADP + Orthophosphate + gamma-L-Glutamyl-L-cysteine (R00894, EC 6.3.2.2). Catalysed by glutamate---cysteine ligase / carboxylate-amine ligase: A605_00350, A605_12430.
* 5-Oxoproline => L-Glutamate. ATP + 5-Oxoproline + 2 H2O <=> ADP + Orthophosphate + L-Glutamate (R00251, EC 3.5.2.9). Catalysed by 5-oxoprolinase (ATP-hydrolysing) subunit A: A605_04630.
* Glutathione => Glutathione disulfide. Hydrogen peroxide + 2 Glutathione <=> Glutathione disulfide + 2 H2O (R00274, EC 1.11.1.9). Catalysed by glutathione peroxidase: A605_11915.
* Glutathione => Cys-Gly + L-Glutamate. Glutathione + H2O <=> Cys-Gly + L-Glutamate (R00494, EC 3.4.19.13). Catalysed by gamma-glutamyltranspeptidase / glutathione hydrolase: A605_03115.
* Cys-Gly => Glycine + L-Cysteine. Cys-Gly + H2O <=> L-Cysteine + Glycine (R00899, EC 3.4.11.1, 3.4.11.2). Catalysed by leucyl aminopeptidase: A605_09660; aminopeptidase N: A605_11230.
* Glutathione + L-Amino acid => (5-L-Glutamyl)-L-amino acid + Cys-Gly. Glutathione + L-Amino acid <=> Cys-Gly + (5-L-Glutamyl)-L-amino acid (R01262, EC 2.3.2.2). Catalysed by gamma-glutamyltranspeptidase / glutathione hydrolase: A605_03115.
* R-S-Glutathione => R-S-Cysteinylglycine + L-Glutamate. R-S-Glutathione + H2O <=> R-S-Cysteinylglycine + L-Glutamate (R03916, EC 2.3.2.2). Catalysed by gamma-glutamyltranspeptidase / glutathione hydrolase: A605_03115.
* R-S-Cysteinylglycine => S-Substituted L-cysteine + Glycine. R-S-Cysteinylglycine + H2O <=> S-Substituted L-cysteine + Glycine (R04951, EC 3.4.11.1, 3.4.11.2). Catalysed by leucyl aminopeptidase: A605_09660; aminopeptidase N: A605_11230.
* NADP+ => NADPH. Isocitrate + NADP+ <=> 2-Oxoglutarate + CO2 + NADPH + H+ (R00267, EC 1.1.1.42). Catalysed by isocitrate dehydrogenase: A605_03130.
* NADP+ => NADPH. 6-Phospho-D-gluconate + NADP+ <=> D-Ribulose 5-phosphate + CO2 + NADPH + H+ (R01528, EC 1.1.1.44). Catalysed by 6-phosphogluconate dehydrogenase: A605_07135.
* NADP+ => NADPH. beta-D-Glucose 6-phosphate + NADP+ <=> D-Glucono-1,5-lactone 6-phosphate + NADPH + H+ (R02736, EC 1.1.1.363, 1.1.1.49). Catalysed by glucose-6-phosphate 1-dehydrogenase: A605_07640, A605_10305.
* Putrescine => Spermidine. S-Adenosylmethioninamine + Putrescine <=> 5'-Methylthioadenosine + Spermidine (R01920, EC 2.5.1.16). Catalysed by spermidine synthase: A605_12320.
* Cadaverine => Aminopropylcadaverine. S-Adenosylmethioninamine + Cadaverine <=> 5'-Methylthioadenosine + Aminopropylcadaverine (R08359, EC 2.5.1.16). Catalysed by spermidine synthase: A605_12320.

[Compounds on the reference map, across all species]
NADPH; NADP+; Acetyl-CoA; L-Glutamate; Glycine; Glutathione; Ascorbate; L-Ornithine; L-Cysteine; Glutathione disulfide; Putrescine; L-Amino acid; Spermidine; gamma-L-Glutamyl-L-cysteine; Spermine; RX; Cys-Gly; Cadaverine; 5-Oxoproline; Trypanothione; R-S-Glutathione; Trypanothione disulfide; Bis-gamma-glutamylcystine; (5-L-Glutamyl)-L-amino acid; Dehydroascorbate; S-Substituted L-cysteine; S-Substituted N-acetyl-L-cysteine; R-S-Cysteinylglycine; Glutathionylspermidine; Glutathionylspermine; Bis(glutathionyl)spermine; Bis(glutathionyl)spermine disulfide; Aminopropylcadaverine; Glutathionylaminopropylcadaverine; Homotrypanothione; Homotrypanothione disulfide; Tryparedoxin; Tryparedoxin disulfide

[Related pathways]
* Arginine biosynthesis; Alanine, aspartate and glutamate metabolism; Cysteine and methionine metabolism; Taurine and hypotaurine metabolism; Cyanoamino acid metabolism
